A KEGG organism pathway
Organism: Sulfurospirillum diekertiae SL2-1 (Prokaryotes > Bacteria > Campylobacterota > Sulfurospirillum)
The steps and any description are KEGG's general ones. This genome's genes are matched to them by orthology.

## Genes
* Sdiek1_2124: putative protease YdcP [K08303; EC 3.4.-.-]

The pathway described above: Epithelial cell signaling in Helicobacter pylori infection - Sulfurospirillum diekertiae SL2-1
KEGG pathway suls05120
Class: Human Diseases > Infectious disease: bacterial
